Complement C3b (Complement C3, C3, UniProt Q2KIZ4)

Organism: Bos taurus

Reactions it takes part in
Complement C3 => Complement C3a + Complement C3b
Complement C3b + C3C5 convertase (2) => C2a,C3b,C4b Convertase

Regulation
Complement C3b activates (+) C3C5 convertase (1)
[Complement factor B:Complement C3:Water] activates (+) [Complement factor B:Complement C3b]
[Complement factor B:Complement C3b] activates (+) [Complement factor B-b:Complement C3b]
Complement factor D activates (+) [Complement factor B-b:Complement C3b]
[Complement factor B-b:Complement C3b] activates (+) Complement factor B-a
[Complement factor B-b:Complement C3b] activates (+) [Complement factor B-b:Complement C3b:Properdin]
Properdin activates (+) [Complement factor B-b:Complement C3b:Properdin]
[Complement factor B-b:Complement C3b:Properdin] activates (+) [Properdin:Complement factor B-b:Complement C3b:Complement C5]
[Properdin:Complement factor B-b:Complement C3b:Complement C5] activates (+) Complement C5a
[Properdin:Complement factor B-b:Complement C3b:Complement C5] activates (+) [Properdin:Complement C5b:Complement factor B-b:Complement C3b:Complement component C6]
Complement component C6 activates (+) [Properdin:Complement C5b:Complement factor B-b:Complement C3b:Complement component C6]
[Properdin:Complement C5b:Complement factor B-b:Complement C3b:Complement component C6] activates (+) [Complement C5b:Complement component C6:Complement component C7]

Function
C3 plays a central role in the activation of the complement system. Its processing by C3 convertase is the central reaction in both classical and alternative complement pathways. After activation C3b can bind covalently, via its reactive thioester, to cell surface carbohydrates or immune aggregates (By similarity).